External stimuli response > salinity > SOS (Salt Overly Sensitive) signalling pathway > sodium:proton antiporter (SOS1)
Chenopodium quinoa, MapMan bin assignment (MapMan store resource 546)

Identifier: 26.6.1.2
Parent bin: External stimuli response > salinity > SOS (Salt Overly Sensitive) signalling pathway

Genes assigned to this bin (2):
- aur62003491-ra
- aur62017800-ra
